Organism: Rattus norvegicus (translated from human by orthology)

Regulation collected from pathway and interaction resources:
Flna acts on [this gene product] [Cellinker, HPRD; PMID 11943148]
E2f4 regulates transcription of [this gene product] [HOCOMOCO, HTRIdb, PAZAR, DoRothEA confidence C; PMID 17531812]

Target: A6IEA3
Identifier: A6IEA3